Organism: Aegilops umbellulata

Inferred computationally, by protein orthology, from the curated rice pathway; names of forms and residue numbers follow that pathway's proteins.

Steps, following the curated links (steps without a link are placed after those that make their inputs):

Step 1. dihydroneopterin aldolase
Reaction: dihydroneopterin => glycolaldehyde + 6-hydroxymethyl-dihydropterin
Location: cytosol
Catalysed by: AeUmb.TA1851.r1.7UG0010040, dihydroneopterin aldolase activity (EC 4.1.2.25)
Where:
  dihydroneopterin = 7,8-dihydroneopterin
Next: step 2

Step 2. 2-amino-4-hydroxy-6-hydroxymethyldihydropteridine pyrophosphokinase
Reaction: 6-hydroxymethyl-dihydropterin + ATP => 2-amino-4-hydroxy-6-hydroxymethyl-7,8-dihydropteridine diphosphate + AMP
Location: cytosol
Catalysed by: 2-amino-4-hydroxy-6-hydroxymethyldihydropteridine diphosphokinase, 2-amino-4-hydroxy-6-hydroxymethyldihydropteridine diphosphokinase activity (EC 2.7.6.3)
Where:
  2-amino-4-hydroxy-6-hydroxymethyl-7,8-dihydropteridine diphosphate = (2-amino-4-hydroxy-7,8-dihydropteridin-6-yl)methyl trihydrogen diphosphate
  2-amino-4-hydroxy-6-hydroxymethyldihydropteridine diphosphokinase = any of AeUmb.TA1851.r1.2UG0003150, Homologues of OsFBX395 - F-box domain containing protein (LOC_OS11G03680.1)
  Homologues of OsFBX395 - F-box domain containing protein (LOC_OS11G03680.1) = any of AeUmb.TA1851.r1.4UG0034930, AeUmb.TA1851.r1.4UG0034920
Next: step 3

Step 3. Dihydropteroate synthase
Reaction: ABENZ + 2-amino-4-hydroxy-6-hydroxymethyl-7,8-dihydropteridine diphosphate => 7,8-dihydropteroate + PPi
Location: cytosol
Catalysed by: dihydropteroate synthase, dihydropteroate synthase activity (EC 2.5.1.15)
Where:
  ABENZ = 4-aminobenzoic acid
  7,8-dihydropteroate = 7,8-dihydropteroic acid
  dihydropteroate synthase = any of AeUmb.TA1851.r1.2UG0003150, AeUmb.TA1851.r1.1UG0016060

Step 4. dihydrofolate reductase
Reaction: DHF + NADPH + H+ => NADP+ + THF
Location: cytosol
Catalysed by: AeUmb.TA1851.r1.2UG0037600, dihydrofolate reductase activity (EC 1.5.1.3)
Where:
  DHF = dihydrofolate(2-)
  THF = (6S)-5,6,7,8-tetrahydrofolate(2-)
Leads on, in another pathway, to: folylpolyglutamate synthetase; tetrahydrofolate synthase; Glycine hydroxymethyltransferase; Glycine hydroxymethyltransferase II

Step 5. phosphoribosylglycinamide formyltransferase
Reaction: 10-formyl-THF + PRGA => N-Formyl-GAR + THF
Location: cytosol
Catalysed by: Homologues of formyl transferase (LOC_OS05G18790.1), phosphoribosylglycinamide formyltransferase activity (EC 2.1.2.2)
Where:
  10-formyl-THF = 10-formyltetrahydrofolate(2-)
  PRGA = N(1)-(5-phospho-beta-D-ribosyl)glycinamide(1-)
  N-Formyl-GAR = N(2)-formyl-N(1)-(5-phospho-beta-D-ribosyl)glycinamide(2-)
  Homologues of formyl transferase (LOC_OS05G18790.1) = any of AeUmb.TA1851.r1.6UG0047970, AeUmb.TA1851.r1.7UG0004480

Members (8): AeUmb.TA1851.r1.1UG0016060, AeUmb.TA1851.r1.2UG0003150, AeUmb.TA1851.r1.2UG0037600, AeUmb.TA1851.r1.4UG0034920, AeUmb.TA1851.r1.4UG0034930, AeUmb.TA1851.r1.6UG0047970, AeUmb.TA1851.r1.7UG0004480, AeUmb.TA1851.r1.7UG0010040

These steps make up the pathway: Tetrahydrofolate biosynthesis I
Plant Reactome R-AUM-1119265; GO: tetrahydrofolate biosynthetic process (GO:0046654)

Part of: Cofactor biosyntheses